Photosynthesis > calvin cycle > ribulose-1,5-bisphosphat carboxylase/oxygenase (RuBisCo) activity > RuBisCo dimer
Chondrus crispus, MapMan bin assignment (Mercator4 X4, Ensembl Plants 39)

Identifier: 1.2.1.1
Parent bin: Photosynthesis > calvin cycle > ribulose-1,5-bisphosphat carboxylase/oxygenase (RuBisCo) activity
Child terms with annotated genes: Photosynthesis > calvin cycle > ribulose-1,5-bisphosphat carboxylase/oxygenase (RuBisCo) activity > RuBisCo dimer > large subunit (1); Photosynthesis > calvin cycle > ribulose-1,5-bisphosphat carboxylase/oxygenase (RuBisCo) activity > RuBisCo dimer > small subunit (1)

Photosynthesis > calvin cycle > ribulose-1,5-bisphosphat carboxylase/oxygenase (RuBisCo) activity > RuBisCo dimer > large subunit (1):
rbcL

Photosynthesis > calvin cycle > ribulose-1,5-bisphosphat carboxylase/oxygenase (RuBisCo) activity > RuBisCo dimer > small subunit (1):
- rbcS (ribulose bisphosphate carboxylase, small chain)
